Organism: Gordonia spumicola. Proteins placed by automatic annotation (unreviewed entries).

Sub-pathway: ppGpp from GTP
Step 1 of 2: GTP diphosphokinase (EC 2.7.6.5). Genes: nbrc107696_31340 (A0A7I9VBD6)
  GTP + ATP = guanosine 3'-diphosphate 5'-triphosphate + AMP [RHEA:22088]

Pathway: ppGpp biosynthesis (purine metabolism) in Gordonia spumicola.
